A KEGG organism pathway
Organism: Ferrimonas lipolytica (Prokaryotes > Bacteria > other Gammaproteobacteria > Ferrimonas)
The steps and any description are KEGG's general ones. This genome's genes are matched to them by orthology.

## Reactions
Homogentisate => 4-Maleylacetoacetate. Homogentisate + Oxygen <=> 4-Maleylacetoacetate (R02519, EC 1.13.11.5). Catalysed by homogentisate 1,2-dioxygenase: HER31_07335.
4-Maleylacetoacetate <=> 4-Fumarylacetoacetate (R03181, EC 5.2.1.2). Catalysed by maleylacetoacetate isomerase: maiA (HER31_02330).
4-Fumarylacetoacetate => Fumarate + Acetoacetate. Acetoacetate + Fumarate <=> 4-Fumarylacetoacetate + H2O (R01364, EC 3.7.1.2). Catalysed by fumarylacetoacetate (FAA) hydrolase: HER31_02325.

This pathway is Styrene degradation - Ferrimonas lipolytica.
KEGG pathway fes00643
Class: Metabolism > Xenobiotics biodegradation and metabolism
